# itga4+itgb7
Organism: Danio rerio

Ligands in cell-cell communication lists:
1. fn1a: listed by CellChatDB; FN1 signalling; ecm-receptor; KEGG: mmu04512
2. fn1b: listed by CellChatDB; FN1 signalling; ecm-receptor; KEGG: mmu04512
3. l1cama: listed by CellChatDB; L1CAM signalling; cell-cell contact; PMID 8557754